Osmoregulated periplasmic glucan (OPG) biosynthesis in Rhodoblastus acidophilus

Class: Glycan metabolism. Proteins placed by automatic annotation (unreviewed entries).

Other members. Genes: SAMN06265338_10670 (A0A212RPU8), SAMN06265338_10827 (A0A212RVX4), SAMN06265338_11360 (A0A212S5Z4)
